Pathway: Polyketide sugar unit biosynthesis - Beggiatoa leptomitoformis
KEGG pathway blep00523
Organism: Beggiatoa leptomitoformis (Prokaryotes > Bacteria > other Gammaproteobacteria > Beggiatoa)
Projected from a reference pathway through KEGG orthologs, so not all of it need apply to this organism.
Class: Metabolism > Metabolism of terpenoids and polyketides

## dTDP-L-Rha biosynthesis, Glc-1P => dTDP-L-Rha (module M00793, complete in this genome)
(1) D-Glucose 1-phosphate => dTDP-glucose. dTTP + D-Glucose 1-phosphate <=> Diphosphate + dTDP-glucose (R02328, EC 2.7.7.24). Catalysed by glucose-1-phosphate thymidylyltransferase: rfbA (AL038_11815).
(2) dTDP-glucose => dTDP-4-oxo-6-deoxy-D-glucose. dTDP-glucose <=> dTDP-4-oxo-6-deoxy-D-glucose + H2O (R06513, EC 4.2.1.46). Catalysed by dTDP-glucose 4,6-dehydratase: rfbB (AL038_11820).
(3) dTDP-4-oxo-6-deoxy-D-glucose <=> dTDP-4-dehydro-beta-L-rhamnose (R06514, EC 5.1.3.13). Catalysed by dTDP-4-dehydrorhamnose 3,5-epimerase: rfbC (AL038_11810).
(4) dTDP-4-dehydro-beta-L-rhamnose => dTDP-L-rhamnose. dTDP-L-rhamnose + NADP+ <=> dTDP-4-dehydro-beta-L-rhamnose + NADPH + H+ (R02777, EC 1.1.1.133). Catalysed by dTDP-4-dehydrorhamnose reductase: rfbD (AL038_11865).

## Modules complete in this genome
* dTDP-L-Rha biosynthesis, Glc-1P => dTDP-L-Rha (M00793)
